L-methionine biosynthesis via de novo pathway in Shimia thalassica

Class: Amino-acid biosynthesis. Proteins placed by automatic annotation (unreviewed entries).

Sub-pathway: L-homocysteine from O-succinyl-L-homoserine
Step 1 of 1. Genes: metZ (PH7735_00617, A0A0P1I2U9)
  O-succinyl-L-homoserine + hydrogen sulfide = L-homocysteine + succinate [RHEA:27826]

Sub-pathway: L-homoserine from L-aspartate
Step 1 of 3: aspartate kinase (EC 2.7.2.4). Genes: lysC (PH7735_01101, A0A0P1I4F4)
  L-aspartate + ATP = 4-phospho-L-aspartate + ADP [RHEA:23776]
Step 2 of 3: aspartate-semialdehyde dehydrogenase (EC 1.2.1.11). Genes: asd2 (PH7735_02680, A0A0P1IBK3)
  L-aspartate 4-semialdehyde + phosphate + NADP(+) = 4-phospho-L-aspartate + NADPH + H(+) [RHEA:24284]

Sub-pathway: O-acetyl-L-homoserine from L-homoserine
Step 1 of 1: homoserine O-acetyltransferase (EC 2.3.1.31). Genes: metA (PH7735_01531, A0A0P1IGE7)
  L-homoserine + acetyl-CoA = O-acetyl-L-homoserine + CoA [RHEA:13701]

Not placed at a step:
Other members. Genes: hom (PH7735_03630, A0A0P1IGQ7)
